Organism: Armillaria ostoyae. Proteins placed by automatic annotation (unreviewed entries).

Sub-pathway: S-methyl-5-thio-alpha-D-ribose 1-phosphate from S-methyl-5'-thioadenosine (phosphorylase route)
Step 1 of 1: S-methyl-5'-thioadenosine phosphorylase (EC 2.4.2.28). Genes: ARMOST_04395 (A0A284QX78)
  S-methyl-5'-thioadenosine + phosphate = 5-(methylsulfanyl)-alpha-D-ribose 1-phosphate + adenine [RHEA:11852]

Pathway: L-methionine biosynthesis via salvage pathway (amino-acid biosynthesis) in Armillaria ostoyae.
